Path2Models BMID000000141846: Amino sugar and nucleotide sugar metabolism
Organism: Coccidioides immitis (strain RS)
30 reactions and 42 genes.
The model assigns no subsystems; reactions are grouped by the KEGG pathway of their KEGG reaction, so a group may be only a fragment of its pathway. Arrows are two-way because the pipeline did not curate directions.

- H2O + GDP-4-dehydro-6-deoxy-alpha-D-mannose(2-) <-> GDP-alpha-D-mannose in the intracellular. GDP-mannose 4,6-hydro-lyase (GDP-4-dehydro-6-deoxy-D-mannose-forming) (EC 4.2.1.47), encoded by CIMG_10130.
- H(+) + GTP + alpha-D-mannose 1-phosphate(2-) <-> diphosphate(3-) + GDP-alpha-D-mannose in the intracellular. GTP:alpha-D-mannose-1-phosphate guanylyltransferase (EC 2.7.7.13), encoded by CIMG_01304 or CIMG_01576.
- H(+) + GDP-alpha-D-mannose + phosphate <-> H(+) + GDP(2-) + alpha-D-mannose 1-phosphate(2-) in the intracellular. GDP:D-mannose-1-phosphate guanylyltransferase (EC 2.7.7.22), encoded by CIMG_01304 or CIMG_01576.
- alpha-D-mannose 1-phosphate(2-) <-> D-mannopyranose 6-phosphate(2-) in the intracellular. D-mannose 6-phosphate 1,6-phosphomutase (EC 5.4.2.8), encoded by CIMG_07290.
- H(+) + D-mannopyranose 6-phosphate(2-) + ADP <-> D-mannopyranose + ATP in the intracellular. ATP:D-mannose 6-phosphotransferase (EC 2.7.1.1, 2.7.1.7), encoded by CIMG_00997 or CIMG_04401 or CIMG_05829.
- 2 H(+) + D-mannopyranose 6-phosphate(2-) + Protein histidine <-> D-mannopyranose + Protein N(pi)-phospho-L-histidine in the intracellular. Protein-N(pai)-phosphohistidine:sugar N(pai)-phosphotransferase (EC 2.7.1.69), encoded by CIMG_00997 or CIMG_04401 or CIMG_05829.
- beta-D-fructofuranose 6-phosphate(2-) <-> D-mannopyranose 6-phosphate(2-) in the intracellular. D-mannose-6-phosphate aldose-ketose-isomerase (EC 5.3.1.8), encoded by CIMG_05888.
- H(+) + diphosphate(3-) + UDP-D-glucose(2-) <-> H(+) + UTP (3-) + alpha-D-glucose 1-phosphate(2-) in the intracellular. UTP:alpha-D-glucose-1-phosphate uridylyltransferase (EC 2.7.7.9), encoded by CIMG_04465.
- alpha-D-glucose 6-phosphate(2-) <-> alpha-D-glucose 1-phosphate(2-) in the intracellular. alpha-D-Glucose 1-phosphate 1,6-phosphomutase (EC 5.4.2.10, 5.4.2.2, 5.4.2.5, 5.4.2.6, 5.4.2.8), encoded by CIMG_03640 or CIMG_05512.
- alpha-D-galactose 1-phosphate(2-) + UDP-D-glucose(2-) <-> alpha-D-glucose 1-phosphate(2-) + UDP-alpha-D-galactose in the intracellular. UDP-glucose:alpha-D-galactose-1-phosphate uridylyltransferase (EC 2.7.7.12), encoded by CIMG_08190.
- UDP-D-glucose(2-) <-> UDP-alpha-D-galactose in the intracellular. UDP-glucose 4-epimerase (EC 5.1.3.2), encoded by CIMG_00721.
- H(+) + diphosphate(3-) + UDP-alpha-D-galactose <-> H(+) + UTP (3-) + alpha-D-galactose 1-phosphate(2-) in the intracellular. UTP:alpha-D-galactose-1-phosphate uridylyltransferase (EC 2.7.7.10), encoded by CIMG_08190.
- H(+) + alpha-D-galactose 1-phosphate(2-) + ADP <-> ATP + D-galactopyranose in the intracellular. ATP:D-galactose 1-phosphotransferase (EC 2.7.1.6), encoded by CIMG_03583.
- H(+) + diphosphate(3-) + UDP-N-acetyl-alpha-D-glucosamine(2-) <-> H(+) + UTP (3-) + N-acetyl-alpha-D-glucosamine 1-phosphate(2-) in the intracellular. UTP:N-acetyl-alpha-D-glucosamine-1-phosphate uridylyltransferase (EC 2.7.7.23), encoded by CIMG_07761.
- N-acetyl-D-glucosamine 6-phosphate <-> N-acetyl-alpha-D-glucosamine 1-phosphate(2-) in the intracellular. N-Acetyl-D-glucosamine 1-phosphate 1,6-phosphomutase (EC 5.4.2.3), encoded by CIMG_03529.
- H2O + N-acetyl-D-glucosamine 6-phosphate <-> acetate + 2-ammonio-2-deoxy-D-glucopyranose 6-phosphate(1-) in the intracellular. N-Acetyl-D-glucosamine-6-phosphate amidohydrolase (EC 3.5.1.25), encoded by CIMG_04414 or CIMG_05871.
- L-glutamine zwitterion + beta-D-fructofuranose 6-phosphate(2-) <-> 2-ammonio-2-deoxy-D-glucopyranose 6-phosphate(1-) + L-glutamate in the intracellular. L-glutamine:D-fructose-6-phosphate isomerase (deaminating) (EC 2.6.1.16), encoded by CIMG_07258 or CIMG_04411.
- H2O + 2-ammonio-2-deoxy-D-glucopyranose 6-phosphate(1-) <-> NH4(+) + beta-D-fructofuranose 6-phosphate(2-) in the intracellular. D-glucosamine-6-phosphate aminohydrolase (ketol isomerizing) (EC 3.5.99.6), encoded by CIMG_04411 or CIMG_07258.
- beta-D-fructofuranose 6-phosphate(2-) <-> alpha-D-glucose 6-phosphate(2-) in the intracellular. alpha-D-Glucose 6-phosphate ketol-isomerase (EC 5.3.1.9), encoded by CIMG_07844.
- H(+) + alpha-D-glucose 6-phosphate(2-) + ADP <-> ATP + alpha-D-glucose in the intracellular. ATP:alpha-D-glucose 6-phosphotransferase (EC 2.7.1.1, 2.7.1.2), encoded by CIMG_00997 or CIMG_04401 or CIMG_05829.
- an oligophosphate + alpha-D-glucose <-> an oligophosphate + alpha-D-glucose 6-phosphate(2-) in the intracellular. Polyphosphate:D-glucose 6-phosphotransferase (EC 2.7.1.63), encoded by CIMG_00997 or CIMG_04401 or CIMG_05829.
- H(+) + ADP + beta-D-fructofuranose 6-phosphate(2-) <-> beta-D-fructofuranose + ATP in the intracellular. ATP:D-fructose 6-phosphotransferase (EC 2.7.1.1, 2.7.1.4), encoded by CIMG_00997 or CIMG_04401 or CIMG_05829.
- H(+) + CoA + N-acetyl-D-glucosamine 6-phosphate <-> acetyl-CoA(4-) + 2-ammonio-2-deoxy-D-glucopyranose 6-phosphate(1-) in the intracellular. acetyl-CoA:D-glucosamine-6-phosphate N-acetyltransferase (EC 2.3.1.4), encoded by CIMG_05871 or CIMG_04414.
- H(+) + 2-ammonio-2-deoxy-D-glucopyranose 6-phosphate(1-) + ADP <-> ATP + 2-ammonio-2-deoxy-D-glucopyranose in the intracellular. ATP:D-glucosamine 6-phosphotransferase (EC 2.7.1.1, 2.7.1.59, 2.7.1.8), encoded by CIMG_00997 or CIMG_04401 or CIMG_05829.
- (R)-lactate + N-acetyl-D-glucosamine 6-phosphate <-> N-acetyl-beta-muramate 6-phosphate + H2O in the intracellular. N-acetylmuramate 6-phosphate hydro-lyase (N-acetyl-D-glucosamine 6-phosphate forming) (EC 4.2.1.126), encoded by CIMG_13133 [CIMG_07312].
- 2 ferrocytochrome b5 + NAD(+) <-> NADH(2-) + 2 ferricytochrome b5 in the intracellular. NADH:ferricytochrome-b5 oxidoreductase (EC 1.6.2.2), encoded by CIMG_04932 or CIMG_05279.
- N,N'-diacetylchitobiose + H2O <-> 2 N-acetyl-D-glucosamine in the intracellular. chitobiose N-acetylglucosaminohydrolase (EC 3.2.1.52), encoded by CIMG_01104 or CIMG_11309 [CIMG_04407] or CIMG_04978 or CIMG_07558.
- H2O + chitin <-> N-acetyl-D-glucosamine + chitin in the intracellular. D-Mannitol:NAD+ 2-oxidoreductase (EC 3.2.1.14), encoded by CIMG_00348 or CIMG_02795 or CIMG_03822 or CIMG_04750 or CIMG_04761 or CIMG_05250 or CIMG_07348.
- H2O + chitin <-> N-acetyl-D-glucosaminide + chitin in the intracellular. [1,4-(N-Acetyl-beta-D-glucosaminyl)]n glycanohydrolase (EC 3.2.1.14), encoded by CIMG_00348 or CIMG_02795 or CIMG_03822 or CIMG_04750 or CIMG_04761 or CIMG_05250 or CIMG_07348.
- UDP + chitin <-> UDP-N-acetyl-alpha-D-glucosamine(2-) + chitin in the intracellular. UDP-N-acetyl-D-glucosamine:chitin 4-beta-N-acetylglucosaminyl-transferase (EC 2.4.1.16), encoded by CIMG_05021 or CIMG_05022 or CIMG_05598 or CIMG_05647 or CIMG_06862 or CIMG_08655 or CIMG_08766.